Organism: Methylobacterium nodulans ORS 2060. Proteins placed by automatic annotation (unreviewed entries).

Sub-pathway: FAD from FMN
Step 1 of 1: FAD synthase (EC 2.7.7.2); riboflavin kinase (EC 2.7.1.26). Genes: Mnod_0389 (B8IB38)
  FMN + ATP + H(+) = FAD + diphosphate [RHEA:17237]
  riboflavin + ATP = FMN + ADP + H(+) [RHEA:14357]

Pathway: FAD biosynthesis (cofactor biosynthesis) in Methylobacterium nodulans ORS 2060.
